D-glycero-D-manno-heptose 7-phosphate biosynthesis in Sulfurospirillum halorespirans DSM 13726

Class: Carbohydrate biosynthesis. Proteins placed by automatic annotation (unreviewed entries).

Sub-pathway: D-glycero-alpha-D-manno-heptose 7-phosphate and D-glycero-beta-D-manno-heptose 7-phosphate from sedoheptulose 7-phosphate
Step 1 of 1: D-sedoheptulose-7-phosphate isomerase (EC 5.3.1.28). Genes: gmhA (SHALO_2246, A0A1D7TLY1)
  2 D-sedoheptulose 7-phosphate = D-glycero-alpha-D-manno-heptose 7-phosphate + D-glycero-beta-D-manno-heptose 7-phosphate [RHEA:27489]
